One subsystem of EMBL GEMs Caldanaerobius fijiensis DSM 17918, a genome-scale metabolic model of Caldanaerobius fijiensis DSM 17918: 3 reactions and 2 genes.
The model file names no subsystems; reactions are grouped by the subsystem or pathway that their identifiers have in BiGG, VMH, KEGG or MetaCyc, so a group may be only a fragment of its pathway.

reaction | equation | compartment | EC | gene rule | PMID
FMN reductase  NADPH dependent | FMN + H+ + Nicotinamide adenine dinucleotide phosphate - reduced → Nicotinamide adenine dinucleotide phosphate + Flavin mononucleotide reduced | cytosol | - | WP_084111090.1 | -
NADH dehydrogenase  Menaquinone 7  no proton | H+ + Nicotinamide adenine dinucleotide - reduced + Menaquinone 7 → Nicotinamide adenine dinucleotide + Menaquinol 7 | cytosol | - | WP_073345186.1 | -
Nitrate reductase | 2 H+ [cytosol] + Nitrate [cytosol] + Menaquinol 7 [cytosol] → H2O [cytosol] + Nitrite [cytosol] + 2 H+ [extracellular space] + Menaquinone 7 [cytosol] | several | - | - | -

Genes: WP_084111090.1, WP_073345186.1

Subsystem: Membrane bioenergetics